# crtam
Organism: Xenopus tropicalis

Ligands in cell-cell communication lists:
- cadm1: listed by ConnectomeDB2025; inferred from the human pair; PMID 15811952, 30131958